LPS lipid A biosynthesis in Rhizocola hellebori

Class: Bacterial outer membrane biogenesis. Proteins placed by automatic annotation (unreviewed entries).

Member: UDP-N-acetylglucosamine diphosphorylase (EC 2.7.7.23); glucosamine-1-phosphate N-acetyltransferase (EC 2.3.1.157). Genes: glmU (Rhe02_71580, A0A8J3QE70)
  N-acetyl-alpha-D-glucosamine 1-phosphate + UTP + H(+) = UDP-N-acetyl-alpha-D-glucosamine + diphosphate [RHEA:13509]
  alpha-D-glucosamine 1-phosphate + acetyl-CoA = N-acetyl-alpha-D-glucosamine 1-phosphate + CoA + H(+) [RHEA:13725]
